Asparagine biosynthesis in Eubacterium minutum ATCC 700079

Genome GCA_003433295.1 (Clostridia); 1 of 2 orthologous groups present.

- AsnA, Asparagine synthetase A (COG2502; EC 6.3.1.1): AXF21_01065 (ASS40653.1, 336 aa)
Not found in this genome: AsnB (COG0367)
